Organism: Paramagnetospirillum marisnigri. Proteins placed by automatic annotation (unreviewed entries).

Sub-pathway: L-serine from 3-phospho-D-glycerate
Step 1 of 3: phosphoglycerate dehydrogenase (EC 1.1.1.95); 2-oxoglutarate reductase (EC 1.1.1.399). Genes: A6A04_06690 (A0A178M9Y5)
  (2R)-3-phosphoglycerate + NAD(+) = 3-phosphooxypyruvate + NADH + H(+) [RHEA:12641]
  (R)-2-hydroxyglutarate + NAD(+) = 2-oxoglutarate + NADH + H(+) [RHEA:49612]
Step 2 of 3: phosphoserine transaminase (EC 2.6.1.52). Genes: A6A04_06695 (A0A178M9X1)
  O-phospho-L-serine + 2-oxoglutarate = 3-phosphooxypyruvate + L-glutamate [RHEA:14329]
Step 3 of 3: phosphoserine phosphatase (EC 3.1.3.3). Genes: A6A04_16050 (A0A178MQU0)
  O-phospho-D-serine + H2O = D-serine + phosphate [RHEA:24873]
  O-phospho-L-serine + H2O = L-serine + phosphate [RHEA:21208]

Pathway: L-serine biosynthesis (amino-acid biosynthesis) in Paramagnetospirillum marisnigri.
